One subsystem of Path2Models BMID000000140986, a genome-scale metabolic model of Caulobacter sp. (strain K31): 1 reaction and 1 gene.
The model assigns no subsystems; reactions are grouped by the KEGG pathway of their KEGG reaction, so a group may be only a fragment of its pathway. Arrows are two-way because the pipeline did not curate directions.

1. R05982_c, EC 3.2.1.113
   4 H2O + MNXM6479 ⇌ 4 D-mannopyranose + MNXM9328  (intracellular)
   Genes: Caul_4035
   KEGG R05982

Subsystem: N-Glycan biosynthesis